Organism: Anthoceros agrestis
Source: MapMan bin assignment (PLAZA 5.0)

Genes assigned to this bin (1):
- AagrBONN_evm.TU.Sc2ySwM_344.5575

MapMan bin: External stimuli response > symbiont > symbiosis signalling pathway > ubiquitin E3 ligase (CERBERUS/LIN)
Identifier: 26.10.1.9
Parent bin: External stimuli response > symbiont > symbiosis signalling pathway
